Organism: Mesitornis unicolor. Proteins placed by automatic annotation (unreviewed entries).

Member: cholesterol monooxygenase (side-chain-cleaving) (EC 1.14.15.6). Genes: N332_05334 (A0A091RG96)
  6 reduced [adrenodoxin] + cholesterol + 3 O2 + 6 H(+) = 4-methylpentanal + pregnenolone + 6 oxidized [adrenodoxin] + 4 H2O [RHEA:35739]

Pathway: C21-steroid hormone metabolism (lipid metabolism) in Mesitornis unicolor.
